Organism: Equus caballus

Receptors in cell-cell communication lists:
- FZD2: listed by ConnectomeDB2025; inferred from the human pair; PMID 16172602

Ligand: SFRP1